Organism: Solanum tuberosum
Source: MapMan bin assignment (Mercator4 v7, UniTato)

Genes assigned to this bin (1):
- Soltu.DM.04G036440

MapMan bin: 18 > 13 > 2 > 2
Identifier: 18.13.2.2
Parent bin: 18 > 13 > 2
